A KEGG organism pathway
Organism: Sphingobium cloacae (Prokaryotes > Bacteria > Alphaproteobacteria > Sphingobium)
Genes are placed on KEGG's reference pathway by orthology. The organism may not use every step.
Only part of this genome's gene assignments is listed here.

Genes:
SCLO_1018350: RNA degradosome polyphosphate kinase [K00937; EC 2.7.4.1]
SCLO_1013600: polyribonucleotide nucleotidyltransferase [K00962; EC 2.7.7.8]
SCLO_1008010: polynucleotide adenylyltransferase [K00970; EC 2.7.7.19]
SCLO_1011130: phosphopyruvate hydratase [K01689; EC 4.2.1.11]
SCLO_1029880: ATP-dependent DNA helicase RecQ [K03654; EC 5.6.2.4]
SCLO_1006690: RNA-binding protein Hfq [K03666]
SCLO_1012030: molecular chaperone DnaK [K04043]
SCLO_2002190: molecular chaperone DnaK [K04043]
SCLO_1013530: chaperonin GroEL [K04077; EC 5.6.1.7]
SCLO_2001840: molecular chaperone GroEL [K04077; EC 5.6.1.7]
SCLO_3001120: molecular chaperone GroEL [K04077; EC 5.6.1.7]
SCLO_1029700: DEAD/DEAH box helicase [K05592; EC 5.6.2.7]
SCLO_1023560: ribonuclease Rne/Rng family [K08300; EC 3.1.26.12]
SCLO_1007720: DEAD/DEAH box helicase [K11927; EC 5.6.2.7]
SCLO_1007890: ribonuclease R [K12573; EC 3.1.13.1]
SCLO_1003320: polyphosphate kinase 2 [K22468; EC 2.7.4.34]

The pathway described above: RNA degradation - Sphingobium cloacae
KEGG pathway sclo03018
Class: Genetic Information Processing > Folding, sorting and degradation

The correct processing, quality control and turnover of cellular RNA molecules are critical to many aspects in the expression of genetic information. In eukaryotes, two major pathways of mRNA decay exist and both pathways are initiated by poly(A) shortening of the mRNA. In the 5' to 3' pathway, this is followed by decapping which then permits the 5' to 3' exonucleolytic degradation of transcripts. In the 3' to 5' pathway, the exosome, a large multisubunit complex, plays a key role. The exosome exists in archaeal cells, too. In bacteria, endoribonuclease E, a key enzyme involved in RNA decay and processing, organizes a protein complex called degradosome. RNase E or R interacts with the phosphate-dependent exoribonuclease polynucleotide phosphorylase, DEAD-box helicases, and additional factors in the RNA-degrading complex.
